Organism: Heyndrickxia shackletonii. Proteins placed by automatic annotation (unreviewed entries).

Member: beta-ketoacyl-[acyl-carrier-protein] synthase III (EC 2.3.1.180); branched-chain beta-ketoacyl-[acyl-carrier-protein] synthase (EC 2.3.1.300). Genes: fabH (AN964_16770, A0A0Q3WYS7)
  malonyl-[ACP] + acetyl-CoA + H(+) = 3-oxobutanoyl-[ACP] + CO2 + CoA [RHEA:12080]
  2-methylpropanoyl-CoA + malonyl-[ACP] + H(+) = 4-methyl-3-oxopentanoyl-[ACP] + CO2 + CoA [RHEA:42268]
  butanoyl-CoA + malonyl-[ACP] + H(+) = 3-oxohexanoyl-[ACP] + CO2 + CoA [RHEA:42248]
  hexanoyl-CoA + malonyl-[ACP] + H(+) = 3-oxooctanoyl-[ACP] + CO2 + CoA [RHEA:42256]
  3-methylbutanoyl-CoA + malonyl-[ACP] + H(+) = 5-methyl-3-oxohexanoyl-[ACP] + CO2 + CoA [RHEA:42272]
  propanoyl-CoA + malonyl-[ACP] + H(+) = 3-oxopentanoyl-[ACP] + CO2 + CoA [RHEA:42244]
  (2S)-2-methylbutanoyl-CoA + malonyl-[ACP] + H(+) = (4S)-4-methyl-3-oxohexanoyl-[ACP] + CO2 + CoA [RHEA:42276]
  pentanoyl-CoA + malonyl-[ACP] + H(+) = 3-oxoheptanoyl-[ACP] + CO2 + CoA [RHEA:42252]
  heptanoyl-CoA + malonyl-[ACP] + H(+) = 3-oxononanoyl-[ACP] + CO2 + CoA [RHEA:42260]
Member: beta-ketoacyl-[acyl-carrier-protein] synthase III (EC 2.3.1.180); branched-chain beta-ketoacyl-[acyl-carrier-protein] synthase (EC 2.3.1.300). Genes: fabH (AN964_01470, A0A0Q3WUE4)
  malonyl-[ACP] + acetyl-CoA + H(+) = 3-oxobutanoyl-[ACP] + CO2 + CoA [RHEA:12080]
  2-methylpropanoyl-CoA + malonyl-[ACP] + H(+) = 4-methyl-3-oxopentanoyl-[ACP] + CO2 + CoA [RHEA:42268]
  butanoyl-CoA + malonyl-[ACP] + H(+) = 3-oxohexanoyl-[ACP] + CO2 + CoA [RHEA:42248]
  3-methylbutanoyl-CoA + malonyl-[ACP] + H(+) = 5-methyl-3-oxohexanoyl-[ACP] + CO2 + CoA [RHEA:42272]
  hexanoyl-CoA + malonyl-[ACP] + H(+) = 3-oxooctanoyl-[ACP] + CO2 + CoA [RHEA:42256]
  propanoyl-CoA + malonyl-[ACP] + H(+) = 3-oxopentanoyl-[ACP] + CO2 + CoA [RHEA:42244]
  (2S)-2-methylbutanoyl-CoA + malonyl-[ACP] + H(+) = (4S)-4-methyl-3-oxohexanoyl-[ACP] + CO2 + CoA [RHEA:42276]
  pentanoyl-CoA + malonyl-[ACP] + H(+) = 3-oxoheptanoyl-[ACP] + CO2 + CoA [RHEA:42252]
  heptanoyl-CoA + malonyl-[ACP] + H(+) = 3-oxononanoyl-[ACP] + CO2 + CoA [RHEA:42260]
Member: 3-oxoacyl-[acyl-carrier-protein] reductase (EC 1.1.1.100). Genes: AN964_14920 (A0A0Q3TKZ8), AN964_16960 (A0A0Q3WZW2)
  a (3R)-hydroxyacyl-[ACP] + NADP(+) = a 3-oxoacyl-[ACP] + NADPH + H(+) [RHEA:17397]
Member: beta-ketoacyl-[acyl-carrier-protein] synthase I (EC 2.3.1.41); beta-ketoacyl-[acyl-carrier-protein] synthase II (EC 2.3.1.179). Genes: AN964_16765 (A0A0Q3TLY9), AN964_22325 (A0A0Q3WRR2), AN964_13825 (A0A0Q3WYS9)
  a fatty acyl-[ACP] + malonyl-[ACP] + H(+) = a 3-oxoacyl-[ACP] + holo-[ACP] + CO2 [RHEA:22836]
  (9Z)-hexadecenoyl-[ACP] + malonyl-[ACP] + H(+) = 3-oxo-(11Z)-octadecenoyl-[ACP] + holo-[ACP] + CO2 [RHEA:55040]
Other members. Genes: AN964_08790 (A0A0Q3TI16), acpP (AN964_14915, A0A0Q3X086)

Pathway: fatty acid biosynthesis (lipid metabolism) in Heyndrickxia shackletonii.
